PREX1: predicted functional interactions
Reactome functional interaction network. Organism: Homo sapiens.

- PREX1 has a predicted functional interaction (classifier score) with GNG2 (0.91).